A KEGG organism pathway
Organism: Candidatus Kaistella beijingensis (Prokaryotes > Bacteria > Bacteroidota > Kaistella)
The steps and any description are KEGG's general ones. This genome's genes are matched to them by orthology.

Reaction sequence 1
(1) L-Methionine => S-Adenosyl-L-methionine. Orthophosphate + Diphosphate + S-Adenosyl-L-methionine <=> ATP + L-Methionine + H2O (R00177, EC 2.5.1.6). Catalysed by S-adenosylmethionine synthetase: J4771_10105.
(2) S-Adenosyl-L-methionine => S-Adenosyl-L-homocysteine. S-Adenosyl-L-methionine + DNA cytosine <=> S-Adenosyl-L-homocysteine + 5-Methylcytosine in DNA (R04858, EC 2.1.1.37). Catalysed by DNA (cytosine-5)-methyltransferase 1: J4771_06840.
(3) S-Adenosyl-L-homocysteine => L-Homocysteine. S-Adenosyl-L-homocysteine + H2O <=> Adenosine + L-Homocysteine (R00192, EC 3.13.2.1). Catalysed by adenosylhomocysteinase: J4771_00125.
(4) L-Serine + L-Homocysteine => L-Cystathionine. L-Serine + L-Homocysteine <=> L-Cystathionine + H2O (R01290, EC 4.2.1.22). Catalysed by cystathionine beta-synthase: J4771_01965, J4771_12700.

Reaction sequence 2 (genes listed for only part of it)
(1) L-Aspartate => 4-Phospho-L-aspartate. ATP + L-Aspartate <=> ADP + 4-Phospho-L-aspartate (R00480, EC 2.7.2.4). Catalysed by aspartate kinase: J4771_06180; bifunctional aspartokinase / homoserine dehydrogenase 1: J4771_07620, thrA (J4771_10055).
(2) 4-Phospho-L-aspartate => L-Aspartate 4-semialdehyde. L-Aspartate 4-semialdehyde + Orthophosphate + NADP+ <=> 4-Phospho-L-aspartate + NADPH + H+ (R02291, EC 1.2.1.11). Catalysed by aspartate-semialdehyde dehydrogenase: J4771_07970.
(3) L-Aspartate 4-semialdehyde <=> L-Homoserine. L-Homoserine + NAD+ <=> L-Aspartate 4-semialdehyde + NADH + H+ (R01773, EC 1.1.1.3). Catalysed by bifunctional aspartokinase / homoserine dehydrogenase 1: J4771_07620, thrA. Alternatively: L-Homoserine + NADP+ <=> L-Aspartate 4-semialdehyde + NADPH + H+ (R01775, EC 1.1.1.3). Catalysed by bifunctional aspartokinase / homoserine dehydrogenase 1: J4771_07620, thrA.
(4) L-Homoserine <=> O-Succinyl-L-homoserine. Reaction R01777. No gene is listed for this step.
(5) O-Succinyl-L-homoserine => L-Cystathionine. Reaction R03260. No gene is listed for this step.
(6) From the product of step 3: L-Homoserine => O-Phospho-L-homoserine. ATP + L-Homoserine <=> ADP + O-Phospho-L-homoserine (R01771, EC 2.7.1.39). Catalysed by homoserine kinase: J4771_10060.
(7) O-Phospho-L-homoserine => L-Cystathionine. Reaction R13363. No gene is listed for this step.
(8) L-Cystathionine => L-Homocysteine. Reaction R01286. No gene is listed for this step.
(9) L-Homocysteine => L-Methionine. 5-Methyltetrahydrofolate + L-Homocysteine <=> Tetrahydrofolate + L-Methionine (R00946, EC 2.1.1.13). Catalysed by 5-methyltetrahydrofolate--homocysteine methyltransferase: metH (J4771_07605), J4771_07610.

Further reactions
  S-Adenosyl-L-methionine => S-Adenosylmethioninamine. S-Adenosyl-L-methionine + H+ <=> S-Adenosylmethioninamine + CO2 (R00178, EC 4.1.1.50). Catalysed by S-adenosylmethionine decarboxylase: J4771_10585.
  S-Adenosylmethioninamine => 5'-Methylthioadenosine. S-Adenosylmethioninamine + Putrescine <=> 5'-Methylthioadenosine + Spermidine (R01920, EC 2.5.1.16). Catalysed by spermidine synthase: J4771_10565.
  5'-Methylthioadenosine => 5-Methylthio-D-ribose. 5'-Methylthioadenosine + H2O <=> Adenine + 5-Methylthio-D-ribose (R01401, EC 3.2.2.9). Catalysed by adenosylhomocysteine nucleosidase: J4771_12120.
  S-Adenosyl-L-homocysteine => S-Ribosyl-L-homocysteine. S-Adenosyl-L-homocysteine + H2O <=> S-Ribosyl-L-homocysteine + Adenine (R00194, EC 3.2.2.9). Catalysed by adenosylhomocysteine nucleosidase: J4771_12120.
  L-Cystathionine <=> L-Cysteine. L-Cystathionine + H2O <=> L-Cysteine + Ammonia + 2-Oxobutanoate (R01001, EC 4.4.1.1). Catalysed by cystathionine gamma-lyase: J4771_12155.
  L-Serine <=> O-Acetyl-L-serine. L-Serine + Acetyl-CoA <=> O-Acetyl-L-serine + CoA (R00586, EC 2.3.1.30). Catalysed by serine O-acetyltransferase: J4771_07855.
  2-Oxobutanoate <=> (S)-2-Aminobutanoate. (S)-2-Aminobutanoate + 2-Oxoglutarate <=> 2-Oxobutanoate + L-Glutamate (R10991, EC 2.6.1.42). Catalysed by branched-chain amino acid aminotransferase: J4771_02255.
  O-Succinyl-L-homoserine => L-Homocysteine. O-Succinyl-L-homoserine + Hydrogen sulfide <=> L-Homocysteine + Succinate (R01288, EC 2.5.1.-). Catalysed by O-succinylhomoserine sulfhydrylase: J4771_07615.
  L-Cysteine <=> Pyruvate. L-Cysteine + H2O <=> Hydrogen sulfide + Pyruvate + Ammonia (R00782, EC 4.4.1.1). Catalysed by cystathionine gamma-lyase: J4771_12155.
  L-Cysteine => 3-Sulfino-L-alanine. L-Cysteine + Oxygen <=> 3-Sulfino-L-alanine (R00893, EC 1.13.11.20). Catalysed by cysteine dioxygenase: J4771_04865.
  3-Sulfino-L-alanine => 3-Sulfinylpyruvate. 3-Sulfino-L-alanine + 2-Oxoglutarate <=> 3-Sulfinylpyruvate + L-Glutamate (R02619, EC 2.6.1.1). Catalysed by aspartate aminotransferase: J4771_00420, J4771_02285, J4771_11485.
  Mercaptopyruvate => Pyruvate. Mercaptopyruvate + Thioredoxin <=> Hydrogen sulfide + Pyruvate + Thioredoxin disulfide (R03105, EC 2.8.1.2). Catalysed by thiosulfate/3-mercaptopyruvate sulfurtransferase: J4771_07950.
  L-Cysteine <=> Mercaptopyruvate. L-Cysteine + 2-Oxoglutarate <=> Mercaptopyruvate + Glutamate (R00896, EC 2.6.1.1). Catalysed by aspartate aminotransferase: J4771_00420, J4771_02285, J4771_11485.
  L-Cysteate <=> 3-Sulfopyruvate. L-Cysteate + 2-Oxoglutarate <=> 3-Sulfopyruvate + L-Glutamate (R02433, EC 2.6.1.1). Catalysed by aspartate aminotransferase: J4771_00420, J4771_02285, J4771_11485.
  L-Cystine => Thiocysteine. L-Cystine + H2O <=> Pyruvate + Ammonia + Thiocysteine (R02408, EC 4.4.1.1). Catalysed by cystathionine gamma-lyase: J4771_12155.
  L-Serine => Dehydroalanine. L-Serine <=> Dehydroalanine + H2O (R00590, EC 4.3.1.17). Catalysed by L-serine dehydratase: J4771_03050.
  O-Phospho-L-serine <=> 3-Phosphonooxypyruvate. O-Phospho-L-serine + 2-Oxoglutarate <=> 3-Phosphonooxypyruvate + L-Glutamate (R04173, EC 2.6.1.52). Catalysed by phosphoserine aminotransferase: serC (J4771_01730).
  3-Phosphonooxypyruvate <=> 3-Phospho-D-glycerate. 3-Phospho-D-glycerate + NAD+ <=> 3-Phosphonooxypyruvate + NADH + H+ (R01513, EC 1.1.1.95). Catalysed by D-3-phosphoglycerate dehydrogenase / 2-oxoglutarate reductase: J4771_01725, J4771_10010, J4771_13085.
  L-Methionine S-oxide => L-Methionine. L-Methionine + Thioredoxin disulfide + H2O <=> L-Methionine S-oxide + Thioredoxin (R02025, EC 1.8.4.14). Catalysed by L-methionine (R)-S-oxide reductase: J4771_05290.
  (2R)-3-Sulfolactate <=> 3-Sulfopyruvate. (2R)-3-Sulfolactate + NAD+ <=> 3-Sulfopyruvate + NADH + H+ (R07136, EC 1.1.1.37). Catalysed by malate dehydrogenase: J4771_05675.

Name of this pathway: Cysteine and methionine metabolism - Candidatus Kaistella beijingensis
KEGG pathway kbe00270
Class: Metabolism > Amino acid metabolism

Modules complete in this genome
  Methionine degradation (M00035)
  Cysteine biosynthesis, homocysteine + serine => cysteine (M00338)
